Protoheme biosynthesis in Levilactobacillus acidifarinae DSM 19394 = JCM 15949

Class: Porphyrin-containing compound metabolism. Proteins placed by automatic annotation (unreviewed entries).

Member: coproporphyrin ferrochelatase (EC 4.99.1.9). Genes: cpfC (FD25_GL000117, A0A0R1LIJ4)
  Fe-coproporphyrin III + 2 H(+) = coproporphyrin III + Fe(2+) [RHEA:49572]
